# Bacterial secretion system - Paenibacillus albicereus
KEGG pathway palr03070
Organism: Paenibacillus albicereus (Prokaryotes > Bacteria > Bacilli > Paenibacillus)
Projected from a reference pathway through KEGG orthologs, so not all of it need apply to this organism.
Class: Environmental Information Processing > Membrane transport

## Genes
  HGI30_00355: prepilin-type N-terminal cleavage/methylation domain-containing protein [K02456]
  secD (HGI30_15675): protein translocase subunit SecD [K12257]
  secE (HGI30_02975): preprotein translocase subunit SecE [K03073]
  secG (HGI30_01500): preprotein translocase subunit SecG [K03075]
  secY (HGI30_03150): preprotein translocase subunit SecY [K03076]
  yajC (HGI30_15710): preprotein translocase subunit YajC [K03210]
  yidC (HGI30_21880): membrane protein insertase YidC [K03217]
  HGI30_22980: membrane protein insertase YidC [K03217]
  secA (HGI30_21050): preprotein translocase subunit SecA [K03070; EC 7.4.2.8]
  ftsY (HGI30_12555): signal recognition particle-docking protein FtsY [K03110]
  ffh (HGI30_12545): signal recognition particle protein [K03106; EC 3.6.5.4]
  HGI30_06105: twin-arginine translocase TatA/TatE family subunit [K03116]
  tatC (HGI30_06110): twin-arginine translocase subunit TatC [K03118]
  HGI30_08910: type IV secretory system conjugative DNA transfer family protein [K03205; EC 7.4.2.8]
